TRNA-queuosine biosynthesis in Acinetobacter calcoaceticus

Class: tRNA modification. Proteins placed by automatic annotation (unreviewed entries).

Member: preQ1 synthase (EC 1.7.1.13). Genes: queF (EC844_1428, A0A4R1X7J3)
  7-aminomethyl-7-carbaguanine + 2 NADP(+) = 7-cyano-7-carbaguanine + 2 NADPH + 3 H(+) [RHEA:13409]
Member: tRNA-guanosine(34) preQ1 transglycosylase (EC 2.4.2.29). Genes: tgt (EC844_12220, A0A4R1XJM4)
  7-aminomethyl-7-carbaguanine + guanosine(34) in tRNA = 7-aminomethyl-7-carbaguanosine(34) in tRNA + guanine [RHEA:24104]
Member: S-adenosylmethionine:tRNA ribosyltransferase-isomerase (EC 2.4.99.17). Genes: queA (EC844_106130, A0A4R1XVW2)
  7-aminomethyl-7-carbaguanosine(34) in tRNA + S-adenosyl-L-methionine = epoxyqueuosine(34) in tRNA + adenine + L-methionine + 2 H(+) [RHEA:32155]
Member: epoxyqueuosine reductase (EC 1.17.99.6). Genes: queH (EC844_1208, A0A4R1XIH9), queG (EC844_10514, A0A4R1XYM9)
  epoxyqueuosine(34) in tRNA + AH2 = queuosine(34) in tRNA + A + H2O [RHEA:32159]
